L-lysine degradation via saccharopine pathway in Ureibacillus endophyticus

Class: Amino-acid degradation. Proteins placed by automatic annotation (unreviewed entries).

Sub-pathway: glutaryl-CoA from L-lysine
Step 6 of 6: dihydrolipoyllysine-residue succinyltransferase (EC 2.3.1.61). Genes: odhB (D8M03_05755, A0A494Z701)
  N(6)-[(R)-dihydrolipoyl]-L-lysyl-[protein] + succinyl-CoA = N(6)-[(R)-S(8)-succinyldihydrolipoyl]-L-lysyl-[protein] + CoA [RHEA:15213]
